MapMan bin: Protein translocation > endoplasmic reticulum > co-translational insertion system > SRP (signal recognition particle) complex > component SRP19
Species: Oropetium thomaeum
Database: MapMan bin assignment (PLAZA 5.0)
Identifier: 23.3.1.1.1
Parent bin: Protein translocation > endoplasmic reticulum > co-translational insertion system > SRP (signal recognition particle) complex

Genes assigned to this bin (3):
- Ot_Chr7_gn37930
- Ot_Un131_g26980
- Ot_Chr2_gn32763
